A KEGG organism pathway
Organism: Starkeya sp. ORNL1 (Prokaryotes > Bacteria > Alphaproteobacteria > Starkeya)
The steps and any description are KEGG's general ones. This genome's genes are matched to them by orthology.

[Interactions and regulation (reference wiring, genes placed by orthology)]
- G3545_06065 [cheA] activates G3545_27380 [cheY]/G3545_06070 [cheY] and cheB by phosphorylation.
- cheB activates and inhibits G3545_17175 [mcp]/G3545_06095 [mcp] by demethylation.
- G3545_17175 [mcp]/G3545_06095 [mcp] activates the complex of G3545_27375 [cheW]/G3545_06090 [cheW] + G3545_06065 [cheA].
- G3545_27380 [cheY]/G3545_06070 [cheY] dissociates from G3545_06050 [cheC].
- G3545_06075 [cheR] activates and inhibits G3545_17175 [mcp]/G3545_06095 [mcp] by methylation.
- D-Ribose activates G3545_23030 [rbsB] group (G3545_23030 [rbsB], G3545_26160 [rbsB], G3545_00805 [rbsB], G3545_11485 [rbsB]).
- Dipeptide activates G3545_16410 [dppA].

[Genes]
- G3545_17175: methyl-accepting chemotaxis protein [K03406]
- G3545_06095: hypothetical protein [K03406]
- G3545_23030: ABC transporter substrate-binding protein [K10439]
- G3545_26160: sugar ABC transporter substrate-binding protein [K10439]
- G3545_00805: ABC transporter substrate-binding protein [K10439]
- G3545_11485: substrate-binding domain-containing protein [K10439]
- G3545_16410: ABC transporter substrate-binding protein [K12368]
- G3545_06065: chemotaxis protein CheA [K03407; EC 2.7.13.3]
- G3545_27375: chemotaxis protein CheW [K03408]
- G3545_06090: hypothetical protein [K03408]
- G3545_27380: response regulator [K03413]
- G3545_06070: response regulator [K03413]
- G3545_06050: chemotaxis protein CheX [K03410]
- cheB (G3545_06085): chemotaxis-specific protein-glutamate methyltransferase CheB [K03412; EC 3.1.1.61, 3.5.1.44]
- G3545_06075: protein-glutamate O-methyltransferase CheR [K00575; EC 2.1.1.80]
- G3545_24285: peptidoglycan -binding protein [K02557]

Name of this pathway: Bacterial chemotaxis - Starkeya sp. ORNL1
KEGG pathway star02030
Class: Cellular Processes > Cell motility
